MapMan bin: Amino acid metabolism > biosynthesis > glutamate family > glutamate-derived amino acids > ornithine > N2-acetylornithine deacetylase
Species: Aegilops tauschii
Database: MapMan bin assignment (PLAZA 5.0)
Identifier: 4.1.1.1.1.6
Parent bin: Amino acid metabolism > biosynthesis > glutamate family > glutamate-derived amino acids > ornithine

Genes assigned to this bin (1):
- AET6Gv20674900
